Cobalamin transport and metabolism - Peribacillus muralis
KEGG pathway bmur04980
Organism: Peribacillus muralis (Prokaryotes > Bacteria > Bacilli > Peribacillus)
Projected from a reference pathway through KEGG orthologs, so not all of it need apply to this organism.
Class: Organismal Systems > Digestive system

Interactions and regulation (reference wiring, genes placed by orthology)
Key: -> activation, -| inhibition, => induced expression, =| repressed expression, --- binding, -+- dissociation, ..> indirect effect, -/- lost interaction, ... state change.
ABE28_023225 [MMAB]/ABE28_001780 [MMAB] -> Cob(II)alamin (binding/association)
Cobamide coenzyme -> ABE28_014845 [MUT]/ABE28_014850 [MUT]
Cobamide coenzyme --- ABE28_014840 [MMAA]
ABE28_014840 [MMAA] --- ABE28_014845 [MUT]/ABE28_014850 [MUT]

Genes
ABE28_023225: ATP:cob(I)alamin adenosyltransferase [K00798; EC 2.5.1.17]
ABE28_001780: hypothetical protein [K00798; EC 2.5.1.17]
ABE28_014840: ATPase/protein kinase [K07588; EC 3.6.5.-]
ABE28_014845: methylmalonyl-CoA mutase [K01847; EC 5.4.99.2]
ABE28_014850: hypothetical protein [K01847; EC 5.4.99.2]
ABE28_012990: methionine synthase [K00548; EC 2.1.1.13]
